Organism: Hordeum vulgare
Source: MapMan bin assignment (PLAZA 5.0)

Genes assigned to this bin (3):
- Horvu_MOREX_2H01G485400
- Horvu_MOREX_7H01G320000
- Horvu_MOREX_2H01G410000

MapMan bin: Protein biosynthesis > ribosome biogenesis > rRNA biosynthesis > rRNA processing factor (IRP1)
Identifier: 17.1.1.4
Parent bin: Protein biosynthesis > ribosome biogenesis > rRNA biosynthesis
